Pathway: Phenylalanine metabolism - Streptomyces solicamelliae
KEGG pathway ssoc00360
Organism: Streptomyces solicamelliae (Prokaryotes > Bacteria > Actinomycetota > Streptomyces)
Derived from the reference map by orthology, which does not show that the pathway is active here.
Class: Metabolism > Amino acid metabolism

Phenylacetate degradation, phenylaxetate => acetyl-CoA/succinyl-CoA (module M00878, partly present):
Step 1: Phenylacetic acid => Phenylacetyl-CoA. ATP + Phenylacetic acid + CoA <=> AMP + Diphosphate + Phenylacetyl-CoA (R02539, EC 6.2.1.30). Catalysed by phenylacetate-CoA ligase: paaK (ABZO31_01630).
Step 2: Phenylacetyl-CoA => 2-(1,2-Epoxy-1,2-dihydrophenyl)acetyl-CoA. Phenylacetyl-CoA + Oxygen + NADPH + H+ <=> 2-(1,2-Epoxy-1,2-dihydrophenyl)acetyl-CoA + H2O + NADP+ (R09838, EC 1.14.13.149). Catalysed by ring-1,2-phenylacetyl-CoA epoxidase subunit PaaA: paaA (ABZO31_16920); ring-1,2-phenylacetyl-CoA epoxidase subunit PaaB: paaB (ABZO31_16915); ring-1,2-phenylacetyl-CoA epoxidase subunit PaaC: paaC (ABZO31_16910); ring-1,2-phenylacetyl-CoA epoxidase subunit PaaD: paaD (ABZO31_16905); ring-1,2-phenylacetyl-CoA epoxidase subunit PaaE: ABZO31_16900.
Step 3: 2-(1,2-Epoxy-1,2-dihydrophenyl)acetyl-CoA <=> 2-Oxepin-2(3H)-ylideneacetyl-CoA (R09837, EC 5.3.3.18). Catalysed by 2-(1,2-epoxy-1,2-dihydrophenyl)acetyl-CoA isomerase: ABZO31_14110, ABZO31_22045.
Step 4: 2-Oxepin-2(3H)-ylideneacetyl-CoA => 3-Oxo-5,6-dehydrosuberyl-CoA semialdehyde. Reaction R09836. No gene is listed for this step.
Step 5: 3-Oxo-5,6-dehydrosuberyl-CoA semialdehyde => 3-Oxo-5,6-dehydrosuberyl-CoA. Reaction R09820. No gene is listed for this step.
Step 6: 3-Oxo-5,6-dehydrosuberyl-CoA => 5-Carboxy-2-pentenoyl-CoA. 3-Oxo-5,6-dehydrosuberyl-CoA + CoA <=> 5-Carboxy-2-pentenoyl-CoA + Acetyl-CoA (R09839, EC 2.3.1.223). Catalysed by 2-(1,2-epoxy-1,2-dihydrophenyl)acetyl-CoA isomerase: ABZO31_14110, ABZO31_22045.
Step 7: 5-Carboxy-2-pentenoyl-CoA => (3S)-3-Hydroxyadipyl-CoA. 5-Carboxy-2-pentenoyl-CoA + H2O <=> (3S)-3-Hydroxyadipyl-CoA (R06942, EC 4.2.1.17). Catalysed by enoyl-CoA hydratase: ABZO31_23495.
Step 8: (3S)-3-Hydroxyadipyl-CoA => 3-Oxoadipyl-CoA. (3S)-3-Hydroxyadipyl-CoA + NAD+ <=> 3-Oxoadipyl-CoA + NADH + H+ (R06941, EC 1.1.1.157). Catalysed by 3-hydroxybutyryl-CoA dehydrogenase: ABZO31_05465, ABZO31_16945, ABZO31_23110, ABZO31_27325.
Step 9: 3-Oxoadipyl-CoA => Succinyl-CoA. Reaction R00829. No gene is listed for this step.

Trans-cinnamate degradation, trans-cinnamate => acetyl-CoA (module M00545, partly present):
Step 1: trans-Cinnamate => cis-3-(3-Carboxyethenyl)-3,5-cyclohexadiene-1,2-diol. trans-Cinnamate + Oxygen + NADH + H+ <=> cis-3-(3-Carboxyethenyl)-3,5-cyclohexadiene-1,2-diol + NAD+ (R06783, EC 1.14.12.19). Catalysed by 3-phenylpropionate/trans-cinnamate dioxygenase ferredoxin reductase component: ABZO31_08290, ABZO31_10085, ABZO31_32715; 3-phenylpropionate/trans-cinnamate dioxygenase ferredoxin component: ABZO31_07165, ABZO31_30710.
Step 2: cis-3-(3-Carboxyethenyl)-3,5-cyclohexadiene-1,2-diol => trans-2,3-Dihydroxycinnamate. Reaction R06785. No gene is listed for this step.
Step 3: From the substrate of step 1: trans-Cinnamate => trans-3-Hydroxycinnamate. Reaction R06781. No gene is listed for this step.
Step 4: trans-3-Hydroxycinnamate => trans-2,3-Dihydroxycinnamate. trans-3-Hydroxycinnamate + Oxygen + NADH + H+ <=> trans-2,3-Dihydroxycinnamate + H2O + NAD+ (R06787, EC 1.14.13.127). Catalysed by 3-(3-hydroxy-phenyl)propionate hydroxylase: ABZO31_25010.
Step 5: trans-2,3-Dihydroxycinnamate => 2-Hydroxy-6-ketononatrienedioate. Reaction R06788. No gene is listed for this step.
Step 6: 2-Hydroxy-6-ketononatrienedioate => 2-Hydroxy-2,4-pentadienoate. Reaction R06789. No gene is listed for this step.
Step 7: 2-Hydroxy-2,4-pentadienoate => 4-Hydroxy-2-oxopentanoate. 2-Hydroxy-2,4-pentadienoate + H2O <=> 4-Hydroxy-2-oxopentanoate (R02601, EC 4.2.1.80). Catalysed by 2-keto-4-pentenoate hydratase: ABZO31_03325.
Step 8: 4-Hydroxy-2-oxopentanoate => Acetaldehyde. Acetaldehyde + Pyruvate <=> 4-Hydroxy-2-oxopentanoate (R00750, EC 4.1.3.39). Catalysed by 4-hydroxy 2-oxovalerate aldolase: dmpG (ABZO31_03335).
Step 9: Acetaldehyde <=> Acetyl-CoA. Acetaldehyde + CoA + NAD+ <=> Acetyl-CoA + NADH + H+ (R00228, EC 1.2.1.10). Catalysed by acetaldehyde dehydrogenase: ABZO31_03330.

Further reactions:
3-(3-Hydroxyphenyl)propanoic acid => 3-(2,3-Dihydroxyphenyl)propanoate. 3-(3-Hydroxyphenyl)propanoic acid + Oxygen + NADH + H+ <=> 3-(2,3-Dihydroxyphenyl)propanoate + H2O + NAD+ (R06786, EC 1.14.13.127). Catalysed by 3-(3-hydroxy-phenyl)propionate hydroxylase: ABZO31_25010.
Phenylpropanoate => cis-3-(Carboxy-ethyl)-3,5-cyclo-hexadiene-1,2-diol. Phenylpropanoate + Oxygen + NADH + H+ <=> cis-3-(Carboxy-ethyl)-3,5-cyclo-hexadiene-1,2-diol + NAD+ (R06782, EC 1.14.12.19). Catalysed by 3-phenylpropionate/trans-cinnamate dioxygenase ferredoxin reductase component: ABZO31_08290, ABZO31_10085, ABZO31_32715; 3-phenylpropionate/trans-cinnamate dioxygenase ferredoxin component: ABZO31_07165, ABZO31_30710.
Phenylpyruvate <=> L-Phenylalanine. L-Phenylalanine + 2-Oxoglutarate <=> Phenylpyruvate + L-Glutamate (R00694, EC 2.6.1.1, 2.6.1.9). Catalysed by aspartate aminotransferase: ABZO31_19620; aspartate aminotransferase: ABZO31_03245; histidinol-phosphate aminotransferase: cobC (ABZO31_06970), ABZO31_07995, hisC (ABZO31_16420).
Phenylpyruvate => 2-Hydroxyphenylacetate. Phenylpyruvate + Oxygen <=> 2-Hydroxyphenylacetate + CO2 (R01372, EC 1.13.11.27). Catalysed by 4-hydroxyphenylpyruvate dioxygenase: hppD (ABZO31_12285).
Phenylacetaldehyde <=> Phenylacetic acid. Phenylacetaldehyde + NAD+ + H2O <=> Phenylacetic acid + NADH + H+ (R02536, EC 1.2.1.5). Catalysed by aldehyde dehydrogenase (NAD(P)+): ABZO31_33660.
Phenylacetaldehyde <=> Phenylacetic acid. Phenylacetaldehyde + NADP+ + H2O <=> Phenylacetic acid + NADPH + H+ (R02537, EC 1.2.1.5). Catalysed by aldehyde dehydrogenase (NAD(P)+): ABZO31_33660.
2-Phenylacetamide => Phenylacetic acid. 2-Phenylacetamide + H2O <=> Phenylacetic acid + Ammonia (R02540, EC 3.5.1.4). Catalysed by amidase: ABZO31_27160, ABZO31_33005.
L-Phenylalanine => 2-Phenylacetamide. L-Phenylalanine + Oxygen <=> 2-Phenylacetamide + CO2 (R00698, EC 1.11.1.21). Catalysed by catalase-peroxidase: katG (ABZO31_28665), katG (ABZO31_33285).
Phenethylamine <=> Phenylacetaldehyde. Phenethylamine + Oxygen + H2O <=> Phenylacetaldehyde + Ammonia + Hydrogen peroxide (R02613, EC 1.4.3.21, 1.4.3.4). Catalysed by monoamine oxidase: ABZO31_06520, ABZO31_33650, ABZO31_33655; primary-amine oxidase: ABZO31_26190.
